EMBL GEMs Marinococcus halotolerans DSM 16375, a genome-scale metabolic model of Marinococcus halotolerans DSM 16375: subsystems with one or two reactions
The model file names no subsystems; reactions are grouped by the subsystem or pathway that their identifiers have in BiGG, VMH, KEGG or MetaCyc, so a group may be only a fragment of its pathway.

- Succinyl-CoA + 3-Oxoadipate → 3-Oxoadipyl-CoA + Succinate in the cytosol. 3-oxoadipate CoA-transferase (EC 2.8.3.6), no gene assigned.
Subsystem: Aromatic Compounds Degradation, B Ketoadipate pathway

- CoA + 3-Oxoadipyl-CoA → Acetyl-CoA + Succinyl-CoA in the cytosol. 3-oxoadipyl-CoA thiolase (EC 2.3.1.174), encoded by WP_022794004.1.
Subsystem: Benzoate degradation

- 4-Aminobutanal + H2O + NADP+ → 4-Aminobutanoate + 2 H+ + NADPH in the cytosol. 4-Aminobutyraldehyde:NAD+ oxidoreductase (EC 1.2.1.3), encoded by WP_022793689.1.
Subsystem: Urea cycle and metabolism of amino groups

- (S)-2-Acetolactate + H+ → CO2 + R Acetoin in the cytosol. Acetolactate decarboxylase (EC 4.1.1.5), no gene assigned.
Subsystem: Carbohydrate Metabolism

- Crotonoyl-CoA + H+ + NADH → Butanoyl-CoA + NAD+ in the cytosol. Acyl-CoA dehydrogenase (butanoyl-CoA) (EC 1.3.99.2), encoded by WP_022792521.1.
- ATP + CoA + Tetradecanoate (n-C14:0) → AMP + Diphosphate + Tetradecanoyl-CoA (n-C14:0CoA) in the cytosol. Fatty acid  CoA ligase  tetradecanoate, encoded by WP_022792476.1.
Subsystem: Fatty Acid Degradation

- O2 + 2 2-Methylbutanoyl-CoA → 2 H2O + 2 Trans-2-Methylbut-2-enoyl-CoA in the cytosol. Acyl CoA dehydrogenase  2 methylbutnoyl CoA (EC 1.3.99.2), encoded by WP_022792521.1.
- NAD+ + 3-Hydroxy-2-methylpropanoate → H+ + NADH + S Methylmalonate semialdehyde in the cytosol. 3 hydroxyacyl CoA dehydrogenase, no gene assigned.
Subsystem: Lipids

- Acyl carrier protein + H2O → Apoprotein + H+ + Pantetheine 4'-phosphate in the cytosol. [acyl-carrier-protein] phosphodiesterase (EC 3.1.4.14), encoded by WP_022794835.1.
Subsystem: Vitamins & Cofactor Biosynthesis

- ATP + CoA + Propionate (n-C3:0) → AMP + Propanoyl-CoA + Diphosphate in the cytosol. Acetyl-CoA synthase (propionate) (EC 6.2.1.17), encoded by WP_022795273.1.
Subsystem: Propanoate metabolism

- CoA + NAD+ + R Acetoin → Acetaldehyde + Acetyl-CoA + H+ + NADH in the cytosol. Acetoin dehydrogenase, encoded by (WP_022795275.1 and WP_027847506.1 and WP_027847507.1) or (WP_022793474.1 and WP_022793475.1 and WP_022793476.1 and WP_022793498.1).
Subsystem: Alternate Carbon, Butanediol Metabolism

- Acetyl phosphate + H2O → Acetate + H+ + Phosphate in the cytosol. Acylphosphatase (2) (EC 3.6.1.7), encoded by WP_022793755.1.
Subsystem: Pyruvate Met

- AMP + Inorganic triphosphate ⇌ ADP + Diphosphate in the cytosol. Adenylate kinase (Inorganic triphosphate) (EC 2.7.4.3), encoded by WP_022794488.1.
- ATP + Ammonium + UTP → ADP + CTP + 2 H+ + Phosphate in the cytosol. CTP synthase  NH3 (EC 6.3.4.2), encoded by WP_022794598.1.
Subsystem: Nucleotide Metabolism

- DAMP + DATP ⇌ 2 DADP in the cytosol. Adenylate kinase (d form), encoded by WP_022794488.1.
- ATP + H+ + Sulfate → Adenosine 5'-phosphosulfate + Diphosphate in the cytosol. Sulfate adenylyltransferase (EC 2.7.7.4), encoded by WP_022794658.1.
Subsystem: Nucleotides

- 5-amino-1-(5-phospho-D-ribosyl)imidazole + ATP + CO2 + H2O → 5-amino-1-(5-phospho-D-ribosyl)imidazole-4-carboxylate + ADP + 2 H+ + Phosphate in the cytosol. Phosphoribosylaminoimidazole carboxylase  ATP dependent, encoded by WP_022793716.1 and WP_027847291.1.
Subsystem: Purine metabolism (De novo)

- 2-Oxoglutarate + D-Alanine ⇌ D-Glutamate + Pyruvate in the cytosol. D-alanine transaminase (EC 2.6.1.21), encoded by WP_022793591.1.
Subsystem: Stickland Reaction

- 2-Demethylmenaquinone 8 + S-Adenosyl-L-methionine + H+ → S-Adenosyl-L-homocysteine + Menaquinol 8 in the cytosol. S-adenosylmethione:2-demthylmenaquinone methyltransferase (menaquinone 8), encoded by WP_084687250.1.
Subsystem: Ubiquinone Biosynthesis

- Beta-Alanine + Pyruvate ⇌ L-Alanine + Malonate semialdehyde in the cytosol. B alanine pyruvate aminotransferase (EC 2.6.1.18), no gene assigned.
Subsystem: beta-Alanine metabolism

- Betaine aldehyde + H2O + NAD+ → Glycine betaine + 2 H+ + NADH in the cytosol. Betaine-aldehyde dehydrogenase (EC 1.2.1.8), encoded by WP_022792909.1 or WP_022795270.1.
- Glycine + H+ + Lipoylprotein → CO2 + S Aminomethyldihydrolipoylprotein in the cytosol. Glycine-cleavage complex (EC 1.4.4.2), encoded by WP_022793594.1 and WP_022793595.1.
Subsystem: Glycine, serine and threonine metabolism

- Betaine aldehyde + H2O + NADP+ → Glycine betaine + 2 H+ + NADPH in the cytosol. Betaine-aldehyde dehydrogenase (EC 1.2.1.8), encoded by WP_022795270.1.
Subsystem: Alternate Carbon and Nitrogen source, Amines and Polyamines Metabolism

- ATP + H2O + Cellobiose → ADP + D-Glucose 6-phosphate + D-Glucose + H+ in the cytosol. Beta-glucoside kinase, encoded by WP_022792914.1.
- H2O + Maltose → 2 D-Glucose in the cytosol. Alpha glucosidase (EC 3.2.1.20), encoded by WP_022795143.1.
Subsystem: Starch and sucrose metabolism

- Choline + NAD+ → Betaine aldehyde + H+ + NADH in the cytosol. Choline dehydrogenase (EC 1.1.1.1), encoded by WP_022795271.1.
- D-Alanine + H2O + O2 → Hydrogen peroxide + Ammonium + Pyruvate in the cytosol. D amino acid oxidase (EC 1.4.3.3), encoded by WP_022792541.1.
Subsystem: Other Amino Acid Metabolism

- Choline + FAD → Betaine aldehyde + FADH2 in the cytosol. Choline dehydrogenase  FAD dependent (EC 1.1.99.1), encoded by WP_022792912.1.
Subsystem: Other function

- Cyanate [extracellular space] + H+ [extracellular space] → Cyanate [cytosol] + H+ [cytosol]. Cyanate transport via proton symport, encoded by WP_022793332.1.
- 3-(3-hydroxy-phenyl)propionate [extracellular space] + H+ [extracellular space] ⇌ 3-(3-hydroxy-phenyl)propionate [cytosol] + H+ [cytosol]. 3-(3-hydroxyphenyl)propionate transport via proton symport, reversible, encoded by WP_022793064.1.
Subsystem: Putative Transporters

- CTP + H+ + H2O → Ammonium + UTP in the cytosol. DCTP deaminase (EC 3.5.4.13), encoded by WP_022793200.1.
- Cytosine + Alpha-D-Ribose 1-phosphate → Cytidine + Phosphate in the cytosol. Pyrimidine-nucleoside phosphorylase (cytosine) (EC 2.4.2.2), encoded by WP_022792319.1.
Subsystem: Pyrimidine metabolism

- 2-Dehydro-3-deoxy-D-gluconate [extracellular space] + H+ [extracellular space] ⇌ 2-Dehydro-3-deoxy-D-gluconate [cytosol] + H+ [cytosol]. 2-dehydro-3-deoxy-D-gluconate transport via proton symport, reversible, encoded by WP_022794875.1.
- H+ [extracellular space] + D-Sorbitol [extracellular space] → H+ [cytosol] + D-Sorbitol [cytosol]. D sorbitol transport in via proton symport, no gene assigned.
Subsystem: Secondary transporters

- Dihydroneopterin → Glycolaldehyde + 2 Amino 4 hydroxy 6 hydroxymethyl 7 8 dihydropteridine in the cytosol. Dihydroneopterin aldolase, encoded by WP_022792846.1.
Subsystem: Folate biosynthesis

- GTP + 3 H2O → Formate + 2 H+ + Diphosphate + 2 5 Diamino 6 hydroxy 4 5 phosphoribosylamino pyrimidine in the cytosol. GTP cyclohydrolase II, encoded by WP_022792314.1.
- H+ + H2O + 2 5 Diamino 6 hydroxy 4 5 phosphoribosylamino pyrimidine → 5-Amino-6-(5'-phosphoribosylamino)uracil + Ammonium in the cytosol. Diaminohydroxyphosphoribosylaminopyrimidine deaminase, no gene assigned.
Subsystem: Riboflavin metabolism

- Farnesyl diphosphate + 7 Isopentenyl diphosphate → 7 Diphosphate + All trans Decaprenyl diphosphate in the cytosol. Decaprenyl synthase (EC 2.5.1.91), no gene assigned.
- Isopentenyl diphosphate + All trans Decaprenyl diphosphate → Diphosphate + Undecaprenyl diphosphate in the cytosol. Undecaprenyl-diphosphate synthase, encoded by WP_051143836.1.
Subsystem: Polyprenyl Metabolism

- 124 H2O + Celluose (n=500 repeating units, beta-1,4 glc) → 125 Cellulose (n=4 repeating units) in the extracellular space. Endoglucanase (beta-1,4 glc) (extracellular), encoded by WP_027847428.1.
Subsystem: Cellulose Metabolism

- Formate + NAD+ → CO2 + NADH in the cytosol. Formate dehydrogenase (EC 1.2.1.2), encoded by WP_022793336.1 and WP_027847504.1.
Subsystem: Methane metabolism

- H+ + NADP+ + 2 Reduced ferredoxin ⇌ NADPH + 2 Oxidized ferredoxin in the cytosol. Ferredoxin---NADP+ reductase (EC 1.18.1.2), no gene assigned.
Subsystem: Photosynthesis

- 5,6,7,8-Tetrahydrofolate + S Aminomethyldihydrolipoylprotein → 5,10-Methylenetetrahydrofolate + Ammonium + Dihydrolipolprotein in the cytosol. Glycine cleavage complex (EC 2.1.2.10), encoded by WP_040880807.1 or (WP_022793926.1 and WP_040880807.1).
Subsystem: One carbon pool by folate

- 2 Reduced glutathione + Hydrogen peroxide → Oxidized glutathione + 2 H2O in the cytosol. Glutathione peridoxase (EC 1.11.1.9), encoded by WP_027847205.1.
Subsystem: Glutathione metabolism

- 2-Hydroxyhepta-2-4-dienedioate ⇌ 2-Oxohept-3-ene-1,7-dioate in the cytosol. 2-hydroxyhepta-2,4-diene-1,7-dioate isomerase, encoded by WP_022793217.1.
Subsystem: Tyrosine metabolism

- Potassium [cytosol] + H+ [extracellular space] → H+ [cytosol] + Potassium [extracellular space]. Potassium transport out via proton antiport, encoded by WP_022793830.1 or WP_022793831.1 or WP_022793833.1 or WP_022793834.1 or WP_022793835.1 or WP_022793836.1.
Subsystem: Channel-type facilitator

- D-Glucose 6-phosphate → 1D-myo-Inositol 1-phosphate in the cytosol. Myo Inositol 1 phosphate synthase (EC 5.5.1.4), no gene assigned.
Subsystem: Inositol phosphate metabolism

- CoA + Malonate semialdehyde + NAD+ → Acetyl-CoA + CO2 + NADH in the cytosol. Methylmalonate-semialdehyde dehydrogenase (malonic semialdehyde) (EC 1.2.1.27), encoded by WP_022793990.1.
Subsystem: Inositol Metabolism

- NAD+ + D-Mannitol → D-Fructose + H+ + NADH in the cytosol. Mannitol dehydrogenase (fructose) (EC 1.1.1.67), no gene assigned.
- NAD+ + D-Mannitol ⇌ H+ + D-Mannose + NADH in the cytosol. Mannitol dehydrogenase (EC 1.1.1.255), no gene assigned.
Subsystem: Mannitol Metabolism

- H+ + Nicotinate + 5-Phospho-alpha-D-ribose 1-diphosphate → Nicotinate D-ribonucleotide + Diphosphate in the cytosol. NAPRTase (EC 2.4.2.11), encoded by WP_022792989.1.
Subsystem: Nicotinate and nicotinamide metabolism

- ATP + H2O → ADP + H+ + Phosphate in the cytosol. Nucleoside-triphosphatase (ATP) (EC 3.6.4.9), encoded by WP_022792729.1 or WP_022792853.1 or WP_022794940.1.
- ATP + H2O → ADP + H+ + Phosphate in the cytosol. ATP maintenance requirement (EC 3.6.1.15, 3.6.1.3, 3.6.1.5), spontaneous (no gene).
Subsystem: Biomass and maintenance functions

- H+ + Oxalate → CO2 + Formate in the cytosol. Oxalate decarboxylase (EC 4.1.1.2), encoded by WP_027847329.1.
Subsystem: Photorespiration/Glyoxylate Degredation

- ATP + Diphosphate → ADP + Inorganic triphosphate in the cytosol. Polyphosphate kinase, encoded by WP_022793638.1.
Subsystem: Respiration

- O2 + Pyridoxine → Hydrogen peroxide + Pyridoxal in the cytosol. Pyridoxine oxidase (EC 1.4.3.5), no gene assigned.
Subsystem: Vitamin B6 metabolism

- H2O + Raffinose → D-Fructose + Melibiose in the cytosol. Raffinose hydrolyzing enzyme (EC 3.2.1.26), encoded by WP_022793342.1.
Subsystem: Raffinose Metabolism

- H2O + Raffinose → D-Fructose + Melibiose in the periplasm. Raffinose hydrolase (EC 3.2.1.26), no gene assigned.
Subsystem: Alternate Carbon source

- H+ [extracellular space] + Ribitol [extracellular space] → H+ [cytosol] + Ribitol [cytosol]. Ribitol transport in via proton symporter, no gene assigned.
- NAD+ + Ribitol ⇌ H+ + NADH + D-Ribulose in the cytosol. Ribitol dehydrogenase (EC 1.1.1.56), encoded by WP_022793670.1.
Subsystem: Pentose and glucuronate interconversions

- Phosphoenolpyruvate [cytosol] + D-Sorbitol [extracellular space] → Pyruvate [cytosol] + D-Sorbitol 6-phosphate [cytosol]. D-sorbitol transport via PEP:Pyr PTS, no gene assigned.
Subsystem: PEP-dependent transporter

- H+ + NADPH + Succinyl-CoA ⇌ CoA + NADP+ + Succinic semialdehyde in the cytosol. Succinyl-coA reductase (NADPH) (EC 1.2.1.76), encoded by WP_022793850.1.
Subsystem: Oxidoreduction of electron transfer metabolites

- ATP [cytosol] + H2O [cytosol] + Succinate [extracellular space] → ADP [cytosol] + H+ [cytosol] + Phosphate [cytosol] + Succinate [cytosol]. Succinate transport via ABC system, encoded by WP_022793309.1.
Subsystem: SUCC transport

- 4 H+ + 3 NADPH + Sulfite → 3 H2O + Hydrogen sulfide + 3 NADP+ in the cytosol. Sulfite reductase  NADPH2 (EC 1.8.1.2), encoded by WP_022793608.1 or WP_022793609.1.
Subsystem: Phosphate and sulfur

- Hydrogen peroxide + Reduced thioredoxin → 2 H2O + Oxidized thioredoxin in the cytosol. Hydrogen peroxide reductase (thioredoxin) (EC 1.11.1.16), encoded by (WP_022792628.1 and WP_022793910.1) or (WP_022793910.1 and WP_022795033.1) or (WP_022794304.1 and WP_022795033.1) or (WP_022794979.1 and WP_022795033.1).
Subsystem: Cofactor and Prosthetic Group Metabolism

- H2O + Thiamin → 4-Amino-5-hydroxymethyl-2-methylpyrimidine + 4-Methyl-5-(2-hydroxyethyl)-thiazole + H+ in the cytosol. Thiaminase (EC 3.5.99.2), encoded by WP_022792487.1 or WP_022794033.1.
Subsystem: Thiamine metabolism

- 2-Oxoglutarate + L-Tryptophan ⇌ L-Glutamate + Indolepyruvate in the cytosol. Tryptophan transaminase (EC 2.6.1.27), no gene assigned.
Subsystem: Tryptophan metabolism

- H+ + NADH + O2 + Toluene → H2O + NAD+ + Benzyl alcohol in the cytosol. Toluene monooxygenase  pWW0 (EC 1.14.13, 1.14.13.), no gene assigned.
Subsystem: Aromatic Compounds Degradation, Toluene Pathway

- H2O + Xylan (12 backbone units, 3 glcur side chain) → Xylan (4 backbone units, 1 glcur side chain) + Xylan (8 backbone units, 2 glcur side chain) in the extracellular space. Xylanase (endo-acting) (extracellular), encoded by WP_022792898.1.
- H2O + Xylan (8 backbone units, 2 glcur side chain) → 2 Xylan (4 backbone units, 1 glcur side chain) in the extracellular space. Xylanase (endo-acting) (extracellular), encoded by WP_022792898.1.
Subsystem: Xylan Metabolism